Fatty acid biosynthesis in Tenderia electrophaga (SeqCode)

Class: Lipid metabolism. Proteins placed by automatic annotation (unreviewed entries).

Member: enoyl-[acyl-carrier-protein] reductase (NADH) (EC 1.3.1.9). Genes: Tel_10425 (A0A0S2TEK1)
  a 2,3-saturated acyl-[ACP] + NAD(+) = a (2E)-enoyl-[ACP] + NADH + H(+) [RHEA:10240]
Member: beta-ketoacyl-[acyl-carrier-protein] synthase III (EC 2.3.1.180). Genes: fabH (Tel_09475, A0A0S2TE11)
  malonyl-[ACP] + acetyl-CoA + H(+) = 3-oxobutanoyl-[ACP] + CO2 + CoA [RHEA:12080]
Member: 3-hydroxyacyl-[acyl-carrier-protein] dehydratase (EC 4.2.1.59); trans-2-decenoyl-[acyl-carrier-protein] isomerase (EC 5.3.3.14). Genes: fabA (Tel_12960, A0A0S2TFR7)
  a (3R)-hydroxyacyl-[ACP] = a (2E)-enoyl-[ACP] + H2O [RHEA:13097]
  (3R)-hydroxydecanoyl-[ACP] = (2E)-decenoyl-[ACP] + H2O [RHEA:41860]
  (2E)-decenoyl-[ACP] = (3Z)-decenoyl-[ACP] [RHEA:23568]
Member: 3-oxoacyl-[acyl-carrier-protein] reductase (EC 1.1.1.100). Genes: fabG (Tel_09465, A0A0S2TDX3)
  a (3R)-hydroxyacyl-[ACP] + NADP(+) = a 3-oxoacyl-[ACP] + NADPH + H(+) [RHEA:17397]
Member: beta-ketoacyl-[acyl-carrier-protein] synthase I (EC 2.3.1.41). Genes: Tel_12955 (A0A0S2TFT7)
  a fatty acyl-[ACP] + malonyl-[ACP] + H(+) = a 3-oxoacyl-[ACP] + holo-[ACP] + CO2 [RHEA:22836]
  (3Z)-decenoyl-[ACP] + malonyl-[ACP] + H(+) = 3-oxo-(5Z)-dodecenoyl-[ACP] + holo-[ACP] + CO2 [RHEA:54940]
Member: beta-ketoacyl-[acyl-carrier-protein] synthase I (EC 2.3.1.41); beta-ketoacyl-[acyl-carrier-protein] synthase II (EC 2.3.1.179). Genes: Tel_09455 (A0A0S2TI17)
  a fatty acyl-[ACP] + malonyl-[ACP] + H(+) = a 3-oxoacyl-[ACP] + holo-[ACP] + CO2 [RHEA:22836]
  (9Z)-hexadecenoyl-[ACP] + malonyl-[ACP] + H(+) = 3-oxo-(11Z)-octadecenoyl-[ACP] + holo-[ACP] + CO2 [RHEA:55040]
Other members. Genes: Tel_02620 (A0A0S2TAH9), acpP (Tel_09460, A0A0S2TI32)
